Pathway: Peroxisome - Stigmatella aurantiaca
KEGG pathway sur04146
Organism: Stigmatella aurantiaca (Prokaryotes > Bacteria > Myxococcota > Stigmatella)
Derived from the reference map by orthology, which does not show that the pathway is active here.
Class: Cellular Processes > Transport and catabolism

Genes
- STAUR_5147: alpha-methylacyl-CoA racemase [K01796; EC 5.1.99.4]
- STAUR_7169: acyl-CoA dehydrogenase [K00232; EC 1.3.3.6]
- STAUR_0145: Long-chain-fatty-acid-CoA ligase [K01897; EC 6.2.1.3]
- STAUR_2302: AMP-dependent synthetase and ligase [K01897; EC 6.2.1.3]
- STAUR_3279: Long-chain-fatty-acid-CoA ligase [K01897; EC 6.2.1.3]
- STAUR_4038: long-chain-fatty-acid-CoA ligase [K01897; EC 6.2.1.3]
- STAUR_4990: AMP-dependent synthetase and ligase [K01897; EC 6.2.1.3]
- STAUR_5152: long-chain-fatty-acid-CoA ligase [K01897; EC 6.2.1.3]
- STAUR_7892: Hydrolase, NUDIX family [K03426; EC 3.6.1.22]
- mvk (STAUR_5824): Mevalonate kinase [K00869; EC 2.7.1.36]
- STAUR_0617: Aminotransferase, class V family prorein [K00830; EC 2.6.1.44, 2.6.1.45, 2.6.1.51]
- STAUR_2892: D-amino acid oxidase [K00273; EC 1.4.3.3]
- icd (STAUR_4050): Isocitrate dehydrogenase [NADP] [K00031; EC 1.1.1.42]
- STAUR_4250: Pyruvate carboxyltransferase [K01640; EC 4.1.3.4]
- katE (STAUR_4181): Catalase HPII [K03781; EC 1.11.1.6]
- katB (STAUR_4749): Catalase KatB [K03781; EC 1.11.1.6]
- STAUR_7900: Catalase [K03781; EC 1.11.1.6]
- STAUR_0419: Superoxide dismutase [K04564; EC 1.15.1.1]
- sodB (STAUR_1847): Superoxide dismutase, Fe [K04564; EC 1.15.1.1]
- STAUR_6602: Manganese and iron superoxide dismutase [K04564; EC 1.15.1.1]
